Peptidoglycan biosynthesis - Micromonospora halotolerans
KEGG pathway mhaw00550
Organism: Micromonospora halotolerans (Prokaryotes > Bacteria > Actinomycetota > Micromonospora)
Genes are placed on KEGG's reference pathway by orthology. The organism may not use every step.
Class: Metabolism > Glycan biosynthesis and metabolism

Peptidoglycan is a macromolecule made of long aminosugar strands cross-linked by short peptides. It forms the cell wall in bacteria surrounding the cytoplasmic membrane. The glycan strands are typically comprised of repeating N-acetylglucosamine (GlcNAc) and N-acetylmuramic acid (MurNAc) disaccharides. Each MurNAc is linked to a peptide of three to five amino acid residues. Disaccharide subunits are first assembled on the cytoplasmic side of the bacterial membrane on a polyisoprenoid anchor (lipid I and II). Polymerization of disaccharide subunits by transglycosylases and cross-linking of glycan strands by transpeptidases occur on the other side of the membrane. Bacterial cell wall biosynthesis inhibitors form a major class of antibiotics.

Reactions
UDP-N-acetyl-alpha-D-glucosamine => UDP-N-acetyl-3-(1-carboxyvinyl)-D-glucosamine. Phosphoenolpyruvate + UDP-N-acetyl-alpha-D-glucosamine <=> UDP-N-acetyl-3-(1-carboxyvinyl)-D-glucosamine + Orthophosphate (R00660, EC 2.5.1.7). Catalysed by UDP-N-acetylglucosamine 1-carboxyvinyltransferase: murA (RMN56_17240), murA (RMN56_20215).
UDP-N-acetyl-3-(1-carboxyvinyl)-D-glucosamine => UDP-N-acetylmuramate. UDP-N-acetylmuramate + NAD+ <=> UDP-N-acetyl-3-(1-carboxyvinyl)-D-glucosamine + NADH + H+ (R03191, EC 1.3.1.98). Catalysed by UDP-N-acetylmuramate dehydrogenase: RMN56_14400.
UDP-N-acetylmuramate => UDP-N-acetylmuramoyl-L-alanine. ATP + UDP-N-acetylmuramate + L-Alanine <=> ADP + Orthophosphate + UDP-N-acetylmuramoyl-L-alanine (R03193, EC 6.3.2.8). Catalysed by UDP-N-acetylmuramate--alanine ligase: murC (RMN56_20935).
UDP-N-acetylmuramoyl-L-alanyl-gamma-D-glutamyl-L-lysine + D-Alanyl-D-alanine => UDPMurNAc(oyl-L-Ala-D-gamma-Glu-L-Lys-D-Ala-D-Ala). ATP + UDP-N-acetylmuramoyl-L-alanyl-gamma-D-glutamyl-L-lysine + D-Alanyl-D-alanine <=> ADP + Orthophosphate + UDPMurNAc(oyl-L-Ala-D-gamma-Glu-L-Lys-D-Ala-D-Ala) (R04573, EC 6.3.2.10). Catalysed by UDP-N-acetylmuramoyl-tripeptide--D-alanyl-D-alanine ligase: murF (RMN56_20915).
UDPMurNAc(oyl-L-Ala-D-gamma-Glu-L-Lys-D-Ala-D-Ala) + di-trans,poly-cis-Undecaprenyl phosphate => MurAc(oyl-L-Ala-D-gamma-Glu-L-Lys-D-Ala-D-Ala)-diphospho-undecaprenol. UDPMurNAc(oyl-L-Ala-D-gamma-Glu-L-Lys-D-Ala-D-Ala) + di-trans,poly-cis-Undecaprenyl phosphate <=> UMP + MurAc(oyl-L-Ala-D-gamma-Glu-L-Lys-D-Ala-D-Ala)-diphospho-undecaprenol (R05629, EC 2.7.8.13). Catalysed by phospho-N-acetylmuramoyl-pentapeptide-transferase: mraY (RMN56_32430), mraY (RMN56_20920).
MurAc(oyl-L-Ala-D-gamma-Glu-L-Lys-D-Ala-D-Ala)-diphospho-undecaprenol => Undecaprenyl-diphospho-N-acetylmuramoyl-(N-acetylglucosamine)-L-alanyl-gamma-D-glutamyl-L-lysyl-D-alanyl-D-alanine. MurAc(oyl-L-Ala-D-gamma-Glu-L-Lys-D-Ala-D-Ala)-diphospho-undecaprenol + UDP-N-acetyl-alpha-D-glucosamine <=> Undecaprenyl-diphospho-N-acetylmuramoyl-(N-acetylglucosamine)-L-alanyl-gamma-D-glutamyl-L-lysyl-D-alanyl-D-alanine + UDP (R05662, EC 2.4.1.227). Catalysed by UDP-N-acetylglucosamine--N-acetylmuramyl-(pentapeptide) pyrophosphoryl-undecaprenol N-acetylglucosamine transferase: murG (RMN56_20930).
Undecaprenyl-diphospho-N-acetylmuramoyl-(N-acetylglucosamine)-L-alanyl-gamma-D-glutamyl-L-lysyl-D-alanyl-D-alanine => Undecaprenyl-diphospho-N-acetylmuramoyl-(N-acetylglucosamine)-L-alanyl-D-isoglutaminyl-L-lysyl-D-alanyl-D-alanine. ATP + Undecaprenyl-diphospho-N-acetylmuramoyl-(N-acetylglucosamine)-L-alanyl-gamma-D-glutamyl-L-lysyl-D-alanyl-D-alanine + Ammonia <=> ADP + Orthophosphate + Undecaprenyl-diphospho-N-acetylmuramoyl-(N-acetylglucosamine)-L-alanyl-D-isoglutaminyl-L-lysyl-D-alanyl-D-alanine (R05030, EC 6.3.5.13). Catalysed by lipid II isoglutaminyl synthase (glutamine-hydrolysing): RMN56_20880; lipid II isoglutaminyl synthase (glutamine-hydrolysing): RMN56_20885.
UDP-N-acetylmuramoyl-L-alanyl-D-glutamate => UDP-N-acetylmuramoyl-L-alanyl-gamma-D-glutamyl-meso-2,6-diaminopimelate. ATP + UDP-N-acetylmuramoyl-L-alanyl-D-glutamate + meso-2,6-Diaminoheptanedioate <=> ADP + Orthophosphate + UDP-N-acetylmuramoyl-L-alanyl-gamma-D-glutamyl-meso-2,6-diaminopimelate (R02788, EC 6.3.2.13). Catalysed by UDP-N-acetylmuramoyl-L-alanyl-D-glutamate--2,6-diaminopimelate ligase: RMN56_20910.
UDP-N-acetylmuramoyl-L-alanyl-gamma-D-glutamyl-meso-2,6-diaminopimelate + D-Alanyl-D-alanine => UDP-N-acetylmuramoyl-L-alanyl-D-glutamyl-6-carboxy-L-lysyl-D-alanyl-D-alanine. ATP + UDP-N-acetylmuramoyl-L-alanyl-gamma-D-glutamyl-meso-2,6-diaminopimelate + D-Alanyl-D-alanine <=> ADP + Orthophosphate + UDP-N-acetylmuramoyl-L-alanyl-D-glutamyl-6-carboxy-L-lysyl-D-alanyl-D-alanine (R04617, EC 6.3.2.10). Catalysed by UDP-N-acetylmuramoyl-tripeptide--D-alanyl-D-alanine ligase: murF.
UDP-N-acetylmuramoyl-L-alanyl-D-glutamyl-6-carboxy-L-lysyl-D-alanyl-D-alanine + di-trans,poly-cis-Undecaprenyl phosphate => Undecaprenyl-diphospho-N-acetylmuramoyl-L-alanyl-D-glutamyl-meso-2,6-diaminopimeloyl-D-alanyl-D-alanine. UDP-N-acetylmuramoyl-L-alanyl-D-glutamyl-6-carboxy-L-lysyl-D-alanyl-D-alanine + di-trans,poly-cis-Undecaprenyl phosphate <=> UMP + Undecaprenyl-diphospho-N-acetylmuramoyl-L-alanyl-D-glutamyl-meso-2,6-diaminopimeloyl-D-alanyl-D-alanine (R05630, EC 2.7.8.13). Catalysed by phospho-N-acetylmuramoyl-pentapeptide-transferase: mraY.
Undecaprenyl-diphospho-N-acetylmuramoyl-L-alanyl-D-glutamyl-meso-2,6-diaminopimeloyl-D-alanyl-D-alanine => Undecaprenyl-diphospho-N-acetylmuramoyl-(N-acetylglucosamine)-L-alanyl-D-glutamyl-meso-2,6-diaminopimeloyl-D-alanyl-D-alanine. Undecaprenyl-diphospho-N-acetylmuramoyl-L-alanyl-D-glutamyl-meso-2,6-diaminopimeloyl-D-alanyl-D-alanine + UDP-N-acetyl-alpha-D-glucosamine <=> Undecaprenyl-diphospho-N-acetylmuramoyl-(N-acetylglucosamine)-L-alanyl-D-glutamyl-meso-2,6-diaminopimeloyl-D-alanyl-D-alanine + UDP (R05032, EC 2.4.1.227). Catalysed by UDP-N-acetylglucosamine--N-acetylmuramyl-(pentapeptide) pyrophosphoryl-undecaprenol N-acetylglucosamine transferase: murG.
UDP-N-acetylmuramoyl-L-alanine => UDP-N-acetyl-alpha-D-muramoyl-L-alanyl-L-glutamate. ATP + UDP-N-acetylmuramoyl-L-alanine + L-Glutamate <=> ADP + Orthophosphate + UDP-N-acetyl-alpha-D-muramoyl-L-alanyl-L-glutamate (R12272, EC 6.3.2.53). Catalysed by UDP-N-acetylmuramoyl-L-alanine---L-glutamate ligase: murD (RMN56_22240).
UDP-N-acetyl-alpha-D-muramoyl-L-alanyl-L-glutamate => UDP-N-acetylmuramoyl-L-alanyl-D-glutamate. ATP + UDP-N-acetyl-alpha-D-muramoyl-L-alanyl-L-glutamate + H2O <=> AMP + Diphosphate + UDP-N-acetylmuramoyl-L-alanyl-D-glutamate (R12271, EC 5.1.1.23). Catalysed by UDP-N-acetyl-alpha-D-muramoyl-L-alanyl-L-glutamate epimerase: RMN56_22235.
UDP-N-acetyl-3-(1-carboxyvinyl)-D-glucosamine => UDP-N-acetylmuramate. UDP-N-acetylmuramate + NADP+ <=> UDP-N-acetyl-3-(1-carboxyvinyl)-D-glucosamine + NADPH + H+ (R03192, EC 1.3.1.98). Catalysed by UDP-N-acetylmuramate dehydrogenase: RMN56_14400.
D-Alanine <=> D-Alanyl-D-alanine. ATP + 2 D-Alanine <=> ADP + Orthophosphate + D-Alanyl-D-alanine (R01150, EC 6.3.2.4). Catalysed by D-alanine-D-alanine ligase: RMN56_04735, RMN56_06730, RMN56_11735.
di-trans,poly-cis-Undecaprenyl diphosphate => di-trans,poly-cis-Undecaprenyl phosphate. di-trans,poly-cis-Undecaprenyl diphosphate + H2O <=> di-trans,poly-cis-Undecaprenyl phosphate + Orthophosphate (R05627, EC 3.6.1.27). Catalysed by undecaprenyl-diphosphatase: RMN56_31510.

Other genes on the map
RMN56_20905: penicillin-binding protein 2 [K03587; EC 3.4.16.4]
RMN56_11260: penicillin-binding protein 2 [K05364]
RMN56_27715: D-alanyl-D-alanine carboxypeptidase [K07258; EC 3.4.16.4]
RMN56_23195: D-alanyl-D-alanine carboxypeptidase [K07258; EC 3.4.16.4]
RMN56_24900: serine hydrolase [K07258; EC 3.4.16.4]
RMN56_24955: D-alanyl-D-alanine carboxypeptidase [K07258; EC 3.4.16.4]
dacB (RMN56_05635): D-alanyl-D-alanine carboxypeptidase/D-alanyl-D-alanine-endopeptidase [K07259; EC 3.4.16.4, 3.4.21.-]
dacB (RMN56_13235): D-alanyl-D-alanine carboxypeptidase/D-alanyl-D-alanine-endopeptidase [K07259; EC 3.4.16.4, 3.4.21.-]
